Organism: Gephyromycinifex aptenodytis NJES-13, genome GCF_012277275.1 (Actinomycetota); 4 of 4 orthologous groups of one pathway present.

- ProB, Glutamate 5-kinase (COG0263; EC 2.7.2.11): G9V96_RS14495 (WP_210424530.1, 365 aa)
- ProA, Gamma-glutamyl phosphate reductase (COG0014; EC 1.2.1.41): G9V96_RS14505 (WP_168583674.1, 428 aa)
- ProC, Pyrroline-5-carboxylate reductase (COG0345; EC 1.5.1.2): G9V96_RS12230 (WP_168583275.1, 277 aa)
- OCDMu, Ornithine cyclodeaminase (COG2423; EC 4.3.1.12): G9V96_RS09900 (WP_168582881.1, 319 aa)

Pathway or system: Proline biosynthesis.
